EMBL GEMs Demequina aestuarii NBRC 106260: Alternate Carbon Metabolism
Organism: Demequina aestuarii NBRC 106260
69 reactions and 54 genes.
The model file names no subsystems; reactions are grouped by the subsystem or pathway that their identifiers have in BiGG, VMH, KEGG or MetaCyc, so a group may be only a fragment of its pathway.

reaction | equation | compartment | EC | gene rule | PMID
12PPDt: S-Propane-1,2-diol facilitated transport | (S)-Propane-1,2-diol [extracellular space] <-> (S)-Propane-1,2-diol [cytosol] | several | - | - | -
ALCD19: Alcohol dehydrogenase (glycerol) | D-Glyceraldehyde + H+ + NADH <-> Glycerol + NAD+ | cytosol | 1.1.1.72 | - | -
GLYK: Glycerol kinase | ATP + Glycerol -> ADP + Glycerol 3-phosphate + H+ | cytosol | 2.7.1.30 | WP_062133197.1 | -
G3PT: Glycerol-3-phosphatase | Glycerol 3-phosphate + H2O -> Glycerol + Phosphate | cytosol | 3.1.3.21 | WP_062137627.1 or WP_084631304.1 | -
ALLTAMH: Allantoate amidohydrolase | Allantoate + 2 H+ + 2 H2O -> CO2 + 2 Ammonium + (-)-Ureidoglycolate | cytosol | 3.5.3.9 | WP_062132283.1 | -
AMANK: N-acetyl-D-mannosamine kinase | N-Acetyl-D-mannosamine + ATP -> N-Acetyl-D-mannosamine 6-phosphate + ADP + H+ | cytosol | 2.7.1.60 | - | -
AMANAPEr: N-acetylmannosamine 6-phosphate epimerase | N-Acetyl-D-mannosamine 6-phosphate <-> N-Acetyl-D-glucosamine 6-phosphate | cytosol | 5.1.3.9 | - | -
AGDC: N-acetylglucosamine-6-phosphate deacetylase | N-Acetyl-D-glucosamine 6-phosphate + H2O -> Acetate + D-Glucosamine 6-phosphate | cytosol | 3.5.1.25 | WP_062131816.1 | -
G6PDA: Glucosamine-6-phosphate deaminase | D-Glucosamine 6-phosphate + H2O -> D-Fructose 6-phosphate + Ammonium | cytosol | 3.5.99.6 | WP_062131813.1 | -
F6PP: D-fructose 6-phosphate phosphatase | D-Fructose 6-phosphate + H2O -> D-Fructose + Phosphate | cytosol | - | WP_062137627.1 | -
HEX7: Hexokinase (D-fructose:ATP) | ATP + D-Fructose -> ADP + D-Fructose 6-phosphate + H+ | cytosol | 2.7.1.4 | WP_062131811.1 or WP_062135988.1 | -
MAN6PI: Mannose-6-phosphate isomerase | D-Mannose 6-phosphate <-> D-Fructose 6-phosphate | cytosol | 5.3.1.8 | WP_062135249.1 or WP_062136216.1 | -
XYLI2: Xylose isomerase | D-Glucose <-> D-Fructose | cytosol | 5.3.1.5 | WP_062131076.1 | -
ARABDI: L-fucose isomerase | D Arabinose <-> D-Ribulose | cytosol | 5.3.1.3 | - | -
ARAI: L-arabinose isomerase | L-Arabinose <-> L-Ribulose | cytosol | 5.3.1.4 | WP_062135564.1 | -
RBK_L1: L-ribulokinase (L-ribulose) | ATP + L-Ribulose -> ADP + H+ + L-Ribulose 5-phosphate | cytosol | 2.7.1.16 | WP_062135272.1 or WP_062135570.1 | -
RBP4E: L-ribulose-phosphate 4-epimerase | L-Ribulose 5-phosphate <-> D-Xylulose 5-phosphate | cytosol | 5.1.3.4 | WP_062135567.1 | -
ARGDr: Arginine deiminase | L-Arginine + H2O -> L-Citrulline + Ammonium | cytosol | 3.5.3.6 | WP_062135303.1 or WP_062137207.1 | -
CDGUNPD: 3,5-cyclic-nucleotide phosphodiesterase | H2O + Cyclic diguanosine monophosphate -> H+ + 5-Phosphoguanylyl(3->5)guanosine | cytosol | - | WP_062132289.1 or WP_062133067.1 or WP_062134120.1 or WP_062137834.1 or WP_084631278.1 or WP_084631811.1 | -
DHEDAA: 2,4-dihydroxyhept-2-ene-1,7-dioic acid aldolase | 2,4-Dihydroxyhept-2-enedioate -> Pyruvate + Succinic semialdehyde | cytosol | 4.1.2.52 | - | -
FAO4: Fatty acid oxidation (Butanoyl-CoA ) | Butanoyl-CoA + FAD + H2O + NAD+ -> Acetoacetyl-CoA + FADH2 + H+ + NADH | cytosol | - | - | -
FRUK: Fructose-1-phosphate kinase | ATP + D-Fructose 1-phosphate -> ADP + D-Fructose 1,6-bisphosphate + H+ | cytosol | 2.7.1.56 | WP_062135753.1 | -
GALS3: A-galactosidase (melibiose) | H2O + Melibiose -> D-Galactose + D-Glucose | cytosol | 3.2.1.22 | WP_062134886.1 or WP_084631940.1 | -
GALKr: Galactokinase | ATP + D-Galactose <-> ADP + Alpha-D-Galactose 1-phosphate + H+ | cytosol | 2.7.1.6 | WP_062137372.1 | -
UGLT: UDPglucose--hexose-1-phosphate uridylyltransferase | Alpha-D-Galactose 1-phosphate + UDPglucose <-> D-Glucose 1-phosphate + UDPgalactose | cytosol | 2.7.7.12 | - | -
PGMT: Phosphoglucomutase | D-Glucose 1-phosphate <-> D-Glucose 6-phosphate | cytosol | 5.4.2.5 | WP_062137639.1 | -
UDPG4E: UDPglucose 4-epimerase | UDPglucose <-> UDPgalactose | cytosol | 5.1.3.2 | WP_062137375.1 or WP_062137378.1 | -
GNK: Gluconokinase | ATP + D-Gluconate -> 6-Phospho-D-gluconate + ADP + H+ | cytosol | 2.7.1.12 | WP_062131879.1 | -
GUI1: Glucuronate isomerase (D-glucuronate) | D-Glucuronate <-> D-Fructuronate | cytosol | 5.3.1.12 | - | -
MANAO: Mannonate oxidoreductase | D-Mannonate + NAD+ <-> D-Fructuronate + H+ + NADH | cytosol | 1.1.1.57 | WP_062132618.1 | -
INOSR: Ketoinositol reductase | Myo-Inositol + NADP+ <-> H+ + NADPH + 2-Inosose | cytosol | - | WP_062136404.1 or WP_062136745.1 | -
LACZ: B-galactosidase | H2O + Lactose -> D-Galactose + D-Glucose | cytosol | 3.2.1.23 | WP_062132215.1 or WP_084631861.1 | -
LACZpp: B-galactosidase | H2O + Lactose -> D-Galactose + D-Glucose | periplasm | 3.2.1.23 | WP_062135770.1 or WP_084631861.1 | -
MNNH: D-mannonate hydrolyase | D-Mannonate -> 2-Dehydro-3-deoxy-D-gluconate + H2O | cytosol | 4.2.1.8 | - | -
OBTFL: 2-Oxobutanoate formate lyase | 2-Oxobutanoate + CoA -> Formate + Propanoyl-CoA | cytosol | 2.3.1.54 | WP_062135675.1 or (WP_062135672.1 and WP_062135675.1) | -
POR3b: Pyruvate synthase | 2-Oxobutanoate + CoA + Ferredoxin (oxidized form 4:2) <-> CO2 + H+ + Propanoyl-CoA + Ferredoxin (reduced form 4:2) | cytosol | - | - | -
PTA2: Phosphate acetyltransferase | Phosphate + Propanoyl-CoA -> CoA + Propanoyl phosphate | cytosol | 2.3.1.8 | - | -
PPAKr: Propionate kinase | ADP + Propanoyl phosphate <-> ATP + Propionate (n-C3:0) | cytosol | 2.7.2.15 | WP_062136688.1 | -
PFK_2: Phosphofructokinase | ATP + D-Tagatose 6-phosphate -> ADP + H+ + D-Tagatose 1,6-biphosphate | cytosol | 2.7.1.56 | - | -
TGBPA: Tagatose-bisphosphate aldolase | D-Tagatose 1,6-biphosphate <-> Dihydroxyacetone phosphate + Glyceraldehyde 3-phosphate | cytosol | 4.1.2.40 | WP_062132607.1 | -
PMANM: Phosphomannomutase | D-Mannose 1-phosphate <-> D-Mannose 6-phosphate | cytosol | 5.4.2.8 | WP_062131577.1 or WP_062131976.1 or WP_062135823.1 | -
MN6PP: Mannose 6-phosphate phosphatase | H2O + D-Mannose 6-phosphate -> D-Mannose + Phosphate | cytosol | - | WP_062134306.1 or WP_062137627.1 | -
HEX4: Hexokinase (D-mannose:ATP) | ATP + D-Mannose -> ADP + H+ + D-Mannose 6-phosphate | cytosol | 2.7.1.7 | WP_062131811.1 | -
PPM2: Phosphopentomutase 2 (deoxyribose) | 2-Deoxy-D-ribose 1-phosphate <-> 2-Deoxy-D-ribose 5-phosphate | cytosol | 5.4.2.7 | - | -
DRPA: Deoxyribose-phosphate aldolase | 2-Deoxy-D-ribose 5-phosphate -> Acetaldehyde + Glyceraldehyde 3-phosphate | cytosol | 4.1.2.4 | WP_062135843.1 | -
SUCR: Sucrose hydrolyzing enzyme | H2O + Sucrose -> D-Fructose + D-Glucose | cytosol | 3.2.1.48 | - | -
TARTD: L(+)-tartrate dehydratase | L-tartrate -> H2O + Oxaloacetate | cytosol | 4.2.1.32 | - | -
XYLI1: Xylose isomerase | D-Xylose <-> D-Xylulose | cytosol | 5.3.1.5 | WP_062131076.1 | -
XYLK: Xylulokinase | ATP + D-Xylulose -> ADP + H+ + D-Xylulose 5-phosphate | cytosol | 2.7.1.17 | WP_062131073.1 or WP_062135272.1 or WP_062135286.1 | -
AMALT1: Amylomaltase (maltotriose) | Maltose + Maltotriose -> D-Glucose + Maltotetraose | cytosol | 2.4.1.25 | WP_062137116.1 | -
AMALT2: Amylomaltase (maltotetraose) | Maltose + Maltotetraose -> D-Glucose + Maltopentaose | cytosol | 2.4.1.25 | WP_062137116.1 | -
AMALT3: Amylomaltase (maltopentaose) | Maltose + Maltopentaose -> D-Glucose + Maltohexaose | cytosol | 2.4.1.25 | WP_062137116.1 | -
AMALT4: Amylomaltase (maltohexaose) | Maltose + Maltohexaose -> D-Glucose + Maltoheptaose | cytosol | 2.4.1.25 | WP_062137116.1 | -
MLTG5: Maltodextrin glucosidase (maltoheptaose) | H2O + Maltoheptaose -> D-Glucose + Maltohexaose | cytosol | 3.2.1.20 | WP_062134886.1 or WP_062137169.1 | -
MLTG4: Maltodextrin glucosidase (maltohexaose) | H2O + Maltohexaose -> D-Glucose + Maltopentaose | cytosol | 3.2.1.20 | WP_062134886.1 or WP_062137169.1 | -
MLTG3: Maltodextrin glucosidase (maltopentaose) | H2O + Maltopentaose -> D-Glucose + Maltotetraose | cytosol | 3.2.1.74 | WP_062134886.1 or WP_062137169.1 | -
MLTG2: Maltodextrin glucosidase (maltotetraose) | H2O + Maltotetraose -> D-Glucose + Maltotriose | cytosol | - | WP_062134886.1 or WP_062137169.1 | -
MLTG1: Maltodextrin glucosidase (maltotriose) | H2O + Maltotriose -> D-Glucose + Maltose | cytosol | 3.2.1.20 | WP_062134886.1 or WP_062137169.1 | -
MTI: Maltose trehalose isomerase | Trehalose <-> Maltose | cytosol | 5.4.99.16 | WP_062130954.1 or WP_062134457.1 | -
MOTS1: Maltooligosyltrehalose synthase (maltotetraose) | Maltotetraose -> Maltosyltrehalose | cytosol | - | - | -
MOTH1: Maltooligosyltrehalose trehalohydrolase (maltosyltrehalose) | H2O + Maltosyltrehalose -> Maltose + Trehalose | cytosol | - | WP_062133522.1 | -
MOTS2: Maltooligosyltrehalose synthase (maltopentaose) | Maltopentaose -> Maltotriosyltrehalose | cytosol | - | - | -
MOTH2: Maltooligosyltrehalose trehalohydrolase (maltotriosyltrehalose) | H2O + Maltotriosyltrehalose -> Maltotriose + Trehalose | cytosol | - | WP_062133522.1 | -
MOTS3: Maltooligosyltrehalose synthase (maltohexaose) | Maltohexaose -> Maltotetraosyltrehalose | cytosol | - | - | -
MOTH3: Maltooligosyltrehalose trehalohydrolase (maltotetraosyltrehalose) | H2O + Maltotetraosyltrehalose -> Maltotetraose + Trehalose | cytosol | - | WP_062133522.1 | -
MOTS4: Maltooligosyltrehalose synthase (maltoheptaose) | Maltoheptaose -> Maltopentaosyltrehalose | cytosol | - | - | -
MOTH4: Maltooligosyltrehalose trehalohydrolase (maltopentaosyltrehalose) | H2O + Maltopentaosyltrehalose -> Maltopentaose + Trehalose | cytosol | - | WP_062133522.1 | -
R5PP: Ribose 5-phosphate phosphatase | H2O + Alpha-D-Ribose 5-phosphate -> Phosphate + D-Ribose | cytosol | - | WP_062137627.1 | -
RBK: Ribokinase | ATP + D-Ribose -> ADP + H+ + Alpha-D-Ribose 5-phosphate | cytosol | 2.7.1.15 | WP_062132761.1 | -

Genes: WP_062131816.1, WP_062132283.1, WP_062137116.1, WP_062135564.1, WP_062135303.1, WP_062137207.1, WP_062132289.1, WP_062133067.1, WP_062134120.1, WP_062137834.1, WP_084631278.1, WP_084631811.1, WP_062135843.1, WP_062137627.1, WP_062135753.1, WP_084631304.1, WP_062131813.1, WP_062137372.1, WP_062134886.1, WP_084631940.1, WP_062133197.1, WP_062131879.1, WP_062131811.1, WP_062135988.1, WP_062136404.1, WP_062136745.1, WP_062132215.1, WP_084631861.1, WP_062135770.1, WP_062135249.1, WP_062136216.1, WP_062132618.1, WP_062137169.1, WP_062134306.1, WP_062133522.1, WP_062130954.1, WP_062134457.1, WP_062135675.1, WP_062135672.1, WP_062137639.1, WP_062131577.1, WP_062131976.1, WP_062135823.1, WP_062136688.1, WP_062132761.1, WP_062135272.1, WP_062135570.1, WP_062135567.1, WP_062132607.1, WP_062137375.1, WP_062137378.1, WP_062131076.1, WP_062131073.1, WP_062135286.1